Protoheme biosynthesis in Anaplasma phagocytophilum str. HZ

Class: Porphyrin-containing compound metabolism. Proteins placed by automatic annotation (unreviewed entries).

Sub-pathway: protoheme from protoporphyrin-IX
Step 1 of 1: protoporphyrin ferrochelatase (EC 4.98.1.1); coproporphyrin ferrochelatase (EC 4.99.1.9). Genes: hemH (APH_0263, Q2GL73)
  heme b + 2 H(+) = protoporphyrin IX + Fe(2+) [RHEA:22584]
  Fe-coproporphyrin III + 2 H(+) = coproporphyrin III + Fe(2+) [RHEA:49572]
